Menaquinone biosynthesis in Vineibacter terrae

Class: Quinol/quinone metabolism. Proteins placed by automatic annotation (unreviewed entries).

Sub-pathway: menaquinol from 1,4-dihydroxy-2-naphthoate
Step 2 of 2: demethylmenaquinone methyltransferase (EC 2.1.1.163); 2-methoxy-6-polyprenyl-1,4-benzoquinol methylase (EC 2.1.1.201). Genes: ubiE (FHP25_02070, A0A5C8PUR9)
  a 2-demethylmenaquinol + S-adenosyl-L-methionine = a menaquinol + S-adenosyl-L-homocysteine + H(+) [RHEA:42640]
  a 2-methoxy-6-(all-trans-polyprenyl)benzene-1,4-diol + S-adenosyl-L-methionine = a 5-methoxy-2-methyl-3-(all-trans-polyprenyl)benzene-1,4-diol + S-adenosyl-L-homocysteine + H(+) [RHEA:28286]

Not placed at a step:
Member: 1,4-dihydroxy-2-naphthoyl-CoA synthase (EC 4.1.3.36). Genes: badI (FHP25_25150, A0A5C8PG33)
  2-succinylbenzoyl-CoA + H(+) = 1,4-dihydroxy-2-naphthoyl-CoA + H2O [RHEA:26562]
